Organism: Durio zibethinus
Source: MapMan bin assignment (PLAZA 5.0)

Genes assigned to this bin (2):
- Duzib093G0844
- Duzib106G0011

MapMan bin: Phytohormone action > ethylene > perception and signal transduction > signal transducer (EIN2)
Identifier: 11.5.2.6
Parent bin: Phytohormone action > ethylene > perception and signal transduction
